# Solute transport > carrier-mediated transport > DMT superfamily > NST-TPT group

Organism: Cucumis sativus L.
Source: MapMan bin assignment (PLAZA 5.0)

Solute transport > carrier-mediated transport > DMT superfamily > NST-TPT group > phosphometabolite transporter (TPT/PPT/GPT/XPT) (7):
CsaV3_1G008560 CsaV3_1G044720 CsaV3_3G005290 CsaV3_3G009960 CsaV3_5G027270 CsaV3_5G033270 CsaV3_6G049170

Solute transport > carrier-mediated transport > DMT superfamily > NST-TPT group > nucleotide sugar transporter (UAfT) (6):
- CsaV3_4G007740
- CsaV3_3G046480
- CsaV3_2G002810
- CsaV3_2G032000
- CsaV3_3G015490
- CsaV3_4G025800

Solute transport > carrier-mediated transport > DMT superfamily > NST-TPT group > nucleotide sugar transporter (UUAT) (5):
CsaV3_3G003390 CsaV3_5G008800 CsaV3_3G040770 CsaV3_6G001610 CsaV3_5G003530

Solute transport > carrier-mediated transport > DMT superfamily > NST-TPT group > phosphometabolite transporter (KVAG) (1):
CsaV3_4G028310

Solute transport > carrier-mediated transport > DMT superfamily > NST-TPT group > nucleotide sugar transporter (URGT/UXT) (6):
- CsaV3_6G013970
- CsaV3_6G042180
- CsaV3_6G009850
- CsaV3_4G037820
- CsaV3_1G004750
- CsaV3_6G005030

Solute transport > carrier-mediated transport > DMT superfamily > NST-TPT group > nucleotide sugar transporter (GONST1/2/3/4) (4):
- CsaV3_1G036080
- CsaV3_2G002570
- CsaV3_2G018320
- CsaV3_7G021620

Solute transport > carrier-mediated transport > DMT superfamily > NST-TPT group > nucleotide sugar transporter (UTR1/5) (4):
CsaV3_3G009330, CsaV3_5G003270, CsaV3_5G032480, CsaV3_6G022130

Solute transport > carrier-mediated transport > DMT superfamily > NST-TPT group > nucleotide sugar transporter (UTR6) (1):
- CsaV3_6G003740

Solute transport > carrier-mediated transport > DMT superfamily > NST-TPT group > nucleotide sugar transporter (CSTLP) (2):
CsaV3_6G010050, CsaV3_6G003980

Solute transport > carrier-mediated transport > DMT superfamily > NST-TPT group > nucleotide sugar transporter (UTR7) (4):
- CsaV3_2G003100
- CsaV3_2G003190
- CsaV3_2G031310
- CsaV3_3G046360

Solute transport > carrier-mediated transport > DMT superfamily > NST-TPT group > nucleotide sugar transporter (ROCK) (1):
CsaV3_6G045430

Identifier: 24.2.1.1
Parent bin: Solute transport > carrier-mediated transport > DMT superfamily
Child terms with annotated genes: Solute transport > carrier-mediated transport > DMT superfamily > NST-TPT group > phosphometabolite transporter (TPT/PPT/GPT/XPT) (7); Solute transport > carrier-mediated transport > DMT superfamily > NST-TPT group > nucleotide sugar transporter (UAfT) (6); Solute transport > carrier-mediated transport > DMT superfamily > NST-TPT group > nucleotide sugar transporter (UUAT) (5); Solute transport > carrier-mediated transport > DMT superfamily > NST-TPT group > phosphometabolite transporter (KVAG) (1); Solute transport > carrier-mediated transport > DMT superfamily > NST-TPT group > nucleotide sugar transporter (URGT/UXT) (6); Solute transport > carrier-mediated transport > DMT superfamily > NST-TPT group > nucleotide sugar transporter (GONST1/2/3/4) (4); Solute transport > carrier-mediated transport > DMT superfamily > NST-TPT group > nucleotide sugar transporter (UTR1/5) (4); Solute transport > carrier-mediated transport > DMT superfamily > NST-TPT group > nucleotide sugar transporter (UTR6) (1); Solute transport > carrier-mediated transport > DMT superfamily > NST-TPT group > nucleotide sugar transporter (CSTLP) (2); Solute transport > carrier-mediated transport > DMT superfamily > NST-TPT group > nucleotide sugar transporter (UTR7) (4); Solute transport > carrier-mediated transport > DMT superfamily > NST-TPT group > nucleotide sugar transporter (ROCK) (1)
